Nitrate reduction (assimilation) in Rhodoferax aquaticus

Class: Nitrogen metabolism. Proteins placed by automatic annotation (unreviewed entries).

Other members. Genes: EXZ61_17695 (A0A515ETA1)
